One subsystem of phaeogem Laminaria digitata MALE, a genome-scale metabolic model of Laminaria digitata: 4 reactions and 9 genes.

1. L-Histidine ammonia-lyase
   L-histidine => ammonium + urocanate  (cytosol)
   Genes: L_digitata_M_contig106081_1_1

2. 4,5-Dihydro-4-oxo-5-imidazolepropanoate hydro-lyase
   urocanate + H2O => 4-imidazolone-5-propanoate  (cytosol)
   Genes: L_digitata_M_contig122416_1_1 and L_digitata_M_contig99685_2_1 and L_digitata_M_contig126586_1_1 and L_digitata_M_contig83169_1_1

3. 4-imidazolone-5-propanoate amidohydrolase
   4-imidazolone-5-propanoate + H2O => N-formimino-L-glutamate  (cytosol)
   Genes: (L_digitata_M_contig121838_1_1) or (L_digitata_M_contig133890_1_1) or (L_digitata_M_contig113976_2_1)

4. N-Formimino-L-glutamate formiminohydrolase
   H2O + N-formimino-L-glutamate => L-glutamate + formamide  (cytosol)
   Genes: L_digitata_M_contig120981_1_1

Subsystem: L-histidine degradation I